Organism: Escherichia coli O139:H28 str. E24377A. Proteins placed by automatic annotation (unreviewed entries).

Sub-pathway: prephenate from chorismate
Step 1 of 1: chorismate mutase (EC 5.4.99.5); prephenate dehydrogenase (EC 1.3.1.12). Genes: tyrA (EcE24377A_2884, A7ZQ40)
  chorismate = prephenate [RHEA:13897]
  prephenate + NAD(+) = 3-(4-hydroxyphenyl)pyruvate + CO2 + NADH [RHEA:13869]
Step 1 of 1: chorismate mutase (EC 5.4.99.5); prephenate dehydratase (EC 4.2.1.51). Genes: pheA (EcE24377A_2883, A7ZQ39)
  chorismate = prephenate [RHEA:13897]
  prephenate + H(+) = 3-phenylpyruvate + CO2 + H2O [RHEA:21648]

Pathway: prephenate biosynthesis (metabolic intermediate biosynthesis) in Escherichia coli O139:H28 str. E24377A.
